A KEGG organism pathway
Organism: Streptomyces albidicamelliae (Prokaryotes > Bacteria > Actinomycetota > Streptomyces)
The steps and any description are KEGG's general ones. This genome's genes are matched to them by orthology.
Only part of this genome's gene assignments is listed here.

Reaction sequence 1:
Step 1: Chorismate <=> Prephenate (R01715, EC 5.4.99.5). Catalysed by chorismate mutase: aroH (N8I86_09805).
Step 2: Prephenate => Phenylpyruvate. Prephenate <=> Phenylpyruvate + H2O + CO2 (R01373, EC 4.2.1.51). Catalysed by prephenate dehydratase: pheA (N8I86_19405).
Step 3: Phenylpyruvate <=> L-Phenylalanine. L-Phenylalanine + 2-Oxoglutarate <=> Phenylpyruvate + L-Glutamate (R00694, EC 2.6.1.9). Catalysed by histidinol-phosphate aminotransferase: cobC (N8I86_10375).

Further reactions:
- 2-Dehydro-3-deoxy-D-arabino-heptonate 7-phosphate => 3-Dehydroquinate. 2-Dehydro-3-deoxy-D-arabino-heptonate 7-phosphate <=> 3-Dehydroquinate + Orthophosphate (R03083, EC 4.2.3.4). Catalysed by 3-dehydroquinate synthase: aroB (N8I86_08275).
- 3-Dehydroquinate <=> 3-Dehydroshikimate. 3-Dehydroquinate <=> 3-Dehydroshikimate + H2O (R03084, EC 4.2.1.10). Catalysed by 3-dehydroquinate dehydratase II: aroQ (N8I86_10925).
- Shikimate 3-phosphate <=> 5-O-(1-Carboxyvinyl)-3-phosphoshikimate. Phosphoenolpyruvate + Shikimate 3-phosphate <=> Orthophosphate + 5-O-(1-Carboxyvinyl)-3-phosphoshikimate (R03460, EC 2.5.1.19). Catalysed by 3-phosphoshikimate 1-carboxyvinyltransferase: aroA (N8I86_25140).
- 5-O-(1-Carboxyvinyl)-3-phosphoshikimate => Chorismate. 5-O-(1-Carboxyvinyl)-3-phosphoshikimate <=> Chorismate + Orthophosphate (R01714, EC 4.2.3.5). Catalysed by chorismate synthase: aroC (N8I86_08285).
- 1-(2-Carboxyphenylamino)-1-deoxy-D-ribulose 5-phosphate <=> Indoleglycerol phosphate. 1-(2-Carboxyphenylamino)-1-deoxy-D-ribulose 5-phosphate <=> Indoleglycerol phosphate + CO2 + H2O (R03508, EC 4.1.1.48). Catalysed by indole-3-glycerol phosphate synthase: trpC (N8I86_11430).
- Indoleglycerol phosphate <=> L-Tryptophan. L-Serine + Indoleglycerol phosphate <=> L-Tryptophan + D-Glyceraldehyde 3-phosphate + H2O (R02722, EC 4.2.1.20). Catalysed by tryptophan synthase alpha chain: trpA (N8I86_06475), trpA (N8I86_11415).
- 3-(4-Hydroxyphenyl)pyruvate <=> L-Tyrosine. L-Tyrosine + 2-Oxoglutarate <=> 3-(4-Hydroxyphenyl)pyruvate + L-Glutamate (R00734, EC 2.6.1.9). Catalysed by histidinol-phosphate aminotransferase: cobC.
- L-Arogenate => L-Phenylalanine. L-Arogenate <=> L-Phenylalanine + H2O + CO2 (R00691, EC 4.2.1.51). Catalysed by prephenate dehydratase: pheA.
- Indoleglycerol phosphate <=> Indole. Indoleglycerol phosphate <=> Indole + D-Glyceraldehyde 3-phosphate (R02340, EC 4.2.1.20). Catalysed by tryptophan synthase alpha chain: trpA.
- Indole => L-Tryptophan. L-Serine + Indole <=> L-Tryptophan + H2O (R00674, EC 4.2.1.20). Catalysed by tryptophan synthase alpha chain: trpA.

Name of this pathway: Phenylalanine, tyrosine and tryptophan biosynthesis - Streptomyces albidicamelliae
KEGG pathway sabd00400
Class: Metabolism > Amino acid metabolism
